DTDP-L-rhamnose biosynthesis in Thiorhodovibrio frisius

Class: Carbohydrate biosynthesis. Proteins placed by automatic annotation (unreviewed entries).

Member: dTDP-4-dehydrorhamnose 3,5-epimerase (EC 5.1.3.13). Genes: Thi970DRAFT_04041 (H8Z501)
  dTDP-4-dehydro-6-deoxy-alpha-D-glucose = dTDP-4-dehydro-beta-L-rhamnose [RHEA:16969]
Member: dTDP-4-dehydrorhamnose reductase (EC 1.1.1.133). Genes: Thi970DRAFT_04730 (H8Z897)
  dTDP-beta-L-rhamnose + NADP(+) = dTDP-4-dehydro-beta-L-rhamnose + NADPH + H(+) [RHEA:21796]
